Organism: Hyphomicrobium sulfonivorans. Proteins placed by automatic annotation (unreviewed entries).

Sub-pathway: isocitrate from oxaloacetate
Step 2 of 2: aconitate hydratase (EC 4.2.1.3); 2-methylisocitrate dehydratase (EC 4.2.1.99). Genes: APY04_0756 (A0A109BLQ5)
  citrate = D-threo-isocitrate [RHEA:10336]
  (2S,3R)-3-hydroxybutane-1,2,3-tricarboxylate = 2-methyl-cis-aconitate + H2O [RHEA:17941]

Sub-pathway: succinate from succinyl-CoA (ligase route)
Step 1 of 1: succinate--CoA ligase (ADP-forming) (EC 6.2.1.5); succinate--CoA ligase (GDP-forming) (EC 6.2.1.4). Genes: sucD (APY04_0724, A0A109BLN2), sucD (APY04_0611, A0A120CXH7)
  succinate + ATP + CoA = succinyl-CoA + ADP + phosphate [RHEA:17661]
  GTP + succinate + CoA = succinyl-CoA + GDP + phosphate [RHEA:22120]
Step 1 of 1: succinate--CoA ligase (ADP-forming) (EC 6.2.1.5); succinate--CoA ligase (GDP-forming) (EC 6.2.1.4); malate--CoA ligase (EC 6.2.1.9). Genes: sucC (APY04_0725, A0A109BLM7), sucC (APY04_0610, A0A120CXH1)
  succinate + ATP + CoA = succinyl-CoA + ADP + phosphate [RHEA:17661]
  GTP + succinate + CoA = succinyl-CoA + GDP + phosphate [RHEA:22120]
  (S)-malate + ATP + CoA = (S)-malyl-CoA + ADP + phosphate [RHEA:26193]

Sub-pathway: fumarate from succinate (eukaryal route)
Step 1 of 1: succinate dehydrogenase (EC 1.3.5.1). Genes: APY04_0732 (A0A120CXJ9), APY04_0742 (A0A120CXK2)
  a quinone + succinate = fumarate + a quinol [RHEA:40523]

Sub-pathway: (S)-malate from fumarate
Step 1 of 1: fumarate hydratase (EC 4.2.1.2). Genes: fumC (APY04_1215, A0A109BJV2)
  (S)-malate = fumarate + H2O [RHEA:12460]

Not placed at a step:
Other members. Genes: APY04_0743 (A0A109BLN3), APY04_0481 (A0A109BM41), APY04_0852 (A0A120CX87)

Pathway: tricarboxylic acid cycle (carbohydrate metabolism) in Hyphomicrobium sulfonivorans.
